Ribosome 30S subunit in Desulforapulum autotrophicum HRM2

Genome GCF_000020365.1 (Thermodesulfobacteriota); 21 of 21 orthologous groups present.

- RpsA, Ribosomal protein S1 (COG0539): HRM2_RS06150 (WP_015903140.1, 486 aa), HRM2_RS12315 (WP_015904336.1, 605 aa)
- RpsB, Ribosomal protein S2 (COG0052): HRM2_RS08505 (WP_015903603.1, 280 aa)
- RpsC, Ribosomal protein S3 (COG0092): HRM2_RS17870 (WP_015905435.1, 215 aa)
- RpsD, Ribosomal protein S4 or related protein (COG0522): HRM2_RS17785 (WP_015905416.1, 208 aa)
- RpsE, Ribosomal protein S5 (COG0098): HRM2_RS17820 (WP_015905424.1, 164 aa)
- RpsF, Ribosomal protein S6 (COG0360): HRM2_RS09295 (WP_015903752.1, 155 aa)
- RpsG, Ribosomal protein S7 (COG0049): HRM2_RS17915 (WP_015905444.1, 155 aa)
- RpsH, Ribosomal protein S8 (COG0096): HRM2_RS17835 (WP_015905427.1, 131 aa)
- RpsI, Ribosomal protein S9 (COG0103): HRM2_RS15035 (WP_015904891.1, 131 aa)
- RpsJ, Ribosomal protein S10 (COG0051): HRM2_RS17905 (WP_015905442.1, 102 aa)
- RpsK, Ribosomal protein S11 (COG0100): HRM2_RS17790 (WP_015905417.1, 131 aa)
- RpsL, Ribosomal protein S12 (COG0048): HRM2_RS17920 (WP_015905445.1, 123 aa)
- RpsM, Ribosomal protein S13 (COG0099): HRM2_RS17795 (WP_015905418.1, 122 aa)
- RpsN, Ribosomal protein S14 (COG0199): HRM2_RS26175 (WP_083776613.1, 61 aa)
- RpsO, Ribosomal protein S15P/S13E (COG0184): HRM2_RS02315 (WP_012662832.1, 89 aa)
- RpsP, Ribosomal protein S16 (COG0228): HRM2_RS15310 (WP_015904946.1, 84 aa)
- RpsQ, Ribosomal protein S17 (COG0186): HRM2_RS17855 (WP_015905432.1, 85 aa)
- RpsR, Ribosomal protein S18 (COG0238): HRM2_RS09290 (WP_015903751.1, 83 aa)
- RpsS, Ribosomal protein S19 (COG0185): HRM2_RS17880 (WP_015905437.1, 92 aa)
- RpsT, Ribosomal protein S20 (COG0268): HRM2_RS13455 (WP_015904572.1, 83 aa)
- RpsU, Ribosomal protein S21 (COG0828): HRM2_RS08475 (WP_269719612.1, 73 aa)
